Organism: Ornithorhynchus anatinus. Proteins placed by automatic annotation (unreviewed entries).

Member: prostaglandin-E synthase (EC 5.3.99.3). Genes: PTGES3 (F7F678)
  prostaglandin H2 = prostaglandin E2 [RHEA:12893]
Member: prostaglandin-E synthase (EC 5.3.99.3). Genes: PTGES2 (A0A6I8PAS5)
  prostaglandin H2 = prostaglandin E2 [RHEA:12893]
  prostaglandin H2 = (12S)-hydroxy-(5Z,8E,10E)-heptadecatrienoate + malonaldehyde [RHEA:48644]
Member: prostaglandin-endoperoxide synthase (EC 1.14.99.1). Genes: PTGS1 (F6ZRZ3)
  (9Z,12Z)-octadecadienoate + AH2 + O2 = (13S)-hydroxy-(9Z,11E)-octadecadienoate + A + H2O [RHEA:75451]
  (9Z,12Z)-octadecadienoate + AH2 + O2 = (13R)-hydroxy-(9Z,11E)-octadecadienoate + A + H2O [RHEA:75455]
  (5Z,8Z,11Z,14Z)-eicosatetraenoate + AH2 + 2 O2 = prostaglandin H2 + A + H2O [RHEA:23728]
  (9Z,12Z)-octadecadienoate + AH2 + O2 = (9S)-hydroxy-(10E,12Z)-octadecadienoate + A + H2O [RHEA:75459]
  (9Z,12Z)-octadecadienoate + AH2 + O2 = (9R)-hydroxy-(10E,12Z)-octadecadienoate + A + H2O [RHEA:75447]
  prostaglandin G2 + AH2 = prostaglandin H2 + A + H2O [RHEA:42600]
  (5Z,8Z,11Z,14Z)-eicosatetraenoate + 2 O2 = prostaglandin G2 [RHEA:42596]
Member: prostaglandin-endoperoxide synthase (EC 1.14.99.1). Genes: PTGS2 (A0A6I8P4L4)
  (9Z,12Z)-octadecadienoate + AH2 + O2 = (9S)-hydroxy-(10E,12Z)-octadecadienoate + A + H2O [RHEA:75459]
  (5Z,8Z,11Z,14Z)-eicosatetraenoate + AH2 + 2 O2 = prostaglandin H2 + A + H2O [RHEA:23728]
  (9Z,12Z)-octadecadienoate + AH2 + O2 = (9R)-hydroxy-(10E,12Z)-octadecadienoate + A + H2O [RHEA:75447]
  (9Z,12Z)-octadecadienoate + AH2 + O2 = (13S)-hydroxy-(9Z,11E)-octadecadienoate + A + H2O [RHEA:75451]
  (9Z,12Z)-octadecadienoate + AH2 + O2 = (13R)-hydroxy-(9Z,11E)-octadecadienoate + A + H2O [RHEA:75455]
  (5Z,8Z,11Z,14Z)-eicosatetraenoate + 2 O2 = prostaglandin G2 [RHEA:42596]
  prostaglandin G2 + AH2 = prostaglandin H2 + A + H2O [RHEA:42600]
  (5Z,8Z,11Z,14Z)-eicosatetraenoate + O2 = (15R)-hydroperoxy-(5Z,8Z,11Z,13E)-eicosatetraenoate [RHEA:42284]
  (5Z,8Z,11Z,14Z,17Z)-eicosapentaenoate + 2 O2 = prostaglandin G3 [RHEA:50444]
  2-glyceryl-prostaglandin G2 + AH2 = 2-glyceryl-prostaglandin H2 + A + H2O [RHEA:45292]
  (5Z,8Z,11Z,14Z,17Z)-eicosapentaenoate + AH2 + O2 = (18R)-hydroxy-(5Z,8Z,11Z,14Z,16E)-eicosapentaenoate + A + H2O [RHEA:48836]
  (7Z,10Z,13Z,16Z,19Z)-docosapentaenoate + AH2 + O2 = 13R-hydroxy-(7Z,10Z,14E,16Z,19Z)-docosapentaenoate + A + H2O [RHEA:48852]
  2-(prostaglandin G2)-sn-glycero-3-phosphoethanolamine + AH2 = 2-(prostaglandin H2)-sn-glycero-3-phosphoethanolamine + A + H2O [RHEA:54208]
  2-(prostaglandin G2)-sn-glycero-3-phosphocholine + AH2 = 2-(prostaglandin H2)-sn-glycero-3-phosphocholine + A + H2O [RHEA:54216]
  (5Z,8Z,11Z,14Z,17Z)-eicosapentaenoate + AH2 + O2 = (11R)-hydroxy-(5Z,8Z,12E,14Z,17Z)-eicosapentaenoate + A + H2O [RHEA:50848]
  2-(5Z,8Z,11Z,14Z)-eicosatetraenoyl-sn-glycero-3-phosphoethanolamine + 2 O2 = 2-(prostaglandin G2)-sn-glycero-3-phosphoethanolamine [RHEA:54204]
  (5Z,8Z,11Z,14Z,17Z)-eicosapentaenoate + AH2 + O2 = (15R)-hydroxy-(5Z,8Z,11Z,13E,17Z)-eicosapentaenoate + A + H2O [RHEA:48840]
  prostaglandin G1 + AH2 = prostaglandin H1 + A + H2O [RHEA:50432]
  (5S)-hydroxy-(6E,8Z,11Z,14Z)-eicosatetraenoate + AH2 + O2 = (5S,15S)-dihydroxy-(6E,8Z,11Z,13E)-eicosatetraenoate + A + H2O [RHEA:48808]
  (9Z,12Z)-octadecadienoate + AH2 + O2 = 9-hydroxy-(10E,12Z)-octadecadienoate + A + H2O [RHEA:50864]
  2-(5Z,8Z,11Z,14Z)-eicosatetraenoyl-sn-glycero-3-phosphocholine + AH2 + O2 = 2-[(15R)-hydroxy-(5Z,8Z,11Z,13E)-eicosatetraenoyl]-sn-glycero-3-phosphocholine + A + H2O [RHEA:53680]
  (5Z,8Z,11Z,14Z)-eicosatetraenoate + O2 = 11R-hydroperoxy-(5Z,8Z,12E,14Z)-eicosatetraenoate [RHEA:42280]
  (4Z,7Z,10Z,13Z,16Z,19Z)-docosahexaenoate + AH2 + O2 = 17R-hydroxy-(4Z,7Z,10Z,13Z,15E,19Z)-docosahexaenoate + A + H2O [RHEA:48816]
  (4Z,7Z,10Z,13Z,16Z,19Z)-docosahexaenoate + AH2 + O2 = 13-hydroxy-(4Z,7Z,10Z,14E,16Z,19Z)-docosahexaenoate + A + H2O [RHEA:48820]
  (9Z,12Z)-octadecadienoate + AH2 + O2 = 13-hydroxy-(9Z,11E)-octadecadienoate + A + H2O [RHEA:50860]
  (5Z,8Z,11Z,14Z)-eicosatetraenoate + AH2 + O2 = (15R)-hydroxy-(5Z,8Z,11Z,13E)-eicosatetraenoate + A + H2O [RHEA:50856]
  (8Z,11Z,14Z)-eicosatrienoate + 2 O2 = prostaglandin G1 [RHEA:50424]
  (5Z,8Z,11Z,14Z,17Z)-eicosapentaenoate + AH2 + O2 = (18S)-hydroxy-(5Z,8Z,11Z,14Z,16E)-eicosapentaenoate + A + H2O [RHEA:50200]
  2-(5Z,8Z,11Z,14Z-eicosatetraenoyl)-glycerol + 2 O2 = 2-glyceryl-prostaglandin G2 [RHEA:45288]
  2-(5Z,8Z,11Z,14Z)-eicosatetraenoyl-sn-glycero-3-phosphocholine + 2 O2 = 2-(prostaglandin G2)-sn-glycero-3-phosphocholine [RHEA:54212]
  prostaglandin G3 + AH2 = prostaglandin H3 + A + H2O [RHEA:50448]
  2-(5Z,8Z,11Z,14Z)-eicosatetraenoyl-sn-glycero-3-phosphocholine + AH2 + O2 = 2-[(15S)-hydroxy-(5Z,8Z,11Z,13E)-eicosatetraenoyl]-sn-glycero-3-phosphocholine + A + H2O [RHEA:53684]
  (15S)-hydroperoxy-(5Z,8Z,11Z,13E)-eicosatetraenoate + AH2 = (15S)-hydroxy-(5Z,8Z,11Z,13E)-eicosatetraenoate + A + H2O [RHEA:48856]
  (5S)-hydroxy-(6E,8Z,11Z,14Z)-eicosatetraenoate + AH2 + O2 = (5S,15R)-dihydroxy-(6E,8Z,11Z,13E)-eicosatetraenoate + A + H2O [RHEA:48812]
  (5Z,8Z,11Z,14Z)-eicosatetraenoate + AH2 + O2 = (11R)-hydroxy-(5Z,8Z,12E,14Z)-eicosatetraenoate + A + H2O [RHEA:50852]
  (5S)-hydroxy-(6E,8Z,11Z,14Z)-eicosatetraenoate + AH2 + O2 = (5S,11R)-dihydroxy-(6E,8Z,12E,14Z)-eicosatetraenoate + A + H2O [RHEA:48804]
  (5Z,8Z,11Z,14Z,17Z)-eicosapentaenoate + AH2 + O2 = (15S)-hydroxy-(5Z,8Z,11Z,13E,17Z)-eicosapentaenoate + A + H2O [RHEA:50196]
  2-(5Z,8Z,11Z,14Z)-eicosatetraenoyl-sn-glycero-3-phosphocholine + AH2 + O2 = 2-[(11R)-hydroxy-(5Z,8Z,12E,14Z)-eicosatetraenoyl]-sn-glycero-3-phosphocholine + A + H2O [RHEA:53676]

Pathway: prostaglandin biosynthesis (lipid metabolism) in Ornithorhynchus anatinus.
